One subsystem of AGORA2 Enterococcus gallinarum ERR2221324, a genome-scale metabolic model of Enterococcus gallinarum ERR2221324, version 2.01: 148 reactions and 214 genes (part 2 of 2).

69. Glycyl-L-methionine transport via ABC system
   ATP [cytosol] + Glycyl-L-methionine [extracellular space] + Water [cytosol] => ADP [cytosol] + Glycyl-L-methionine [cytosol] + proton [cytosol] + hydrogenphosphate [cytosol]
   Genes: (ERR2221324.contigs.RAST.CDS.518 or ERR2221324.contigs.RAST.CDS.2982 or ERR2221324.contigs.RAST.CDS.2207 or ERR2221324.contigs.RAST.CDS.1925) or (ERR2221324.contigs.RAST.CDS.516 or ERR2221324.contigs.RAST.CDS.1927) or (ERR2221324.contigs.RAST.CDS.517 or ERR2221324.contigs.RAST.CDS.1924) or (ERR2221324.contigs.RAST.CDS.2203 or ERR2221324.contigs.RAST.CDS.2877 or ERR2221324.contigs.RAST.CDS.930 or ERR2221324.contigs.RAST.CDS.3121 or ERR2221324.contigs.RAST.CDS.3204 or ERR2221324.contigs.RAST.CDS.513 or ERR2221324.contigs.RAST.CDS.2787 or ERR2221324.contigs.RAST.CDS.1928 or ERR2221324.contigs.RAST.CDS.3255 or ERR2221324.contigs.RAST.CDS.2986)

70. Glycyl-L-phenylalanine transport via ABC system
   ATP [cytosol] + Glycylphenylalanine [extracellular space] + Water [cytosol] => ADP [cytosol] + Glycylphenylalanine [cytosol] + proton [cytosol] + hydrogenphosphate [cytosol]
   Genes: (ERR2221324.contigs.RAST.CDS.1925 or ERR2221324.contigs.RAST.CDS.2207 or ERR2221324.contigs.RAST.CDS.2982 or ERR2221324.contigs.RAST.CDS.518) or (ERR2221324.contigs.RAST.CDS.1927 or ERR2221324.contigs.RAST.CDS.516) or (ERR2221324.contigs.RAST.CDS.517 or ERR2221324.contigs.RAST.CDS.1924) or (ERR2221324.contigs.RAST.CDS.2986 or ERR2221324.contigs.RAST.CDS.1928 or ERR2221324.contigs.RAST.CDS.3255 or ERR2221324.contigs.RAST.CDS.2787 or ERR2221324.contigs.RAST.CDS.513 or ERR2221324.contigs.RAST.CDS.3204 or ERR2221324.contigs.RAST.CDS.3121 or ERR2221324.contigs.RAST.CDS.930 or ERR2221324.contigs.RAST.CDS.2877 or ERR2221324.contigs.RAST.CDS.2203)

71. Glycyl-L-proline transport via ABC system
   ATP [cytosol] + Glycylproline [extracellular space] + Water [cytosol] => ADP [cytosol] + Glycylproline [cytosol] + proton [cytosol] + hydrogenphosphate [cytosol]
   Genes: (ERR2221324.contigs.RAST.CDS.2982 or ERR2221324.contigs.RAST.CDS.2207 or ERR2221324.contigs.RAST.CDS.1925 or ERR2221324.contigs.RAST.CDS.518) or (ERR2221324.contigs.RAST.CDS.1927 or ERR2221324.contigs.RAST.CDS.516) or (ERR2221324.contigs.RAST.CDS.1924 or ERR2221324.contigs.RAST.CDS.517) or (ERR2221324.contigs.RAST.CDS.2986 or ERR2221324.contigs.RAST.CDS.2787 or ERR2221324.contigs.RAST.CDS.513 or ERR2221324.contigs.RAST.CDS.1928 or ERR2221324.contigs.RAST.CDS.3255 or ERR2221324.contigs.RAST.CDS.3121 or ERR2221324.contigs.RAST.CDS.3204 or ERR2221324.contigs.RAST.CDS.930 or ERR2221324.contigs.RAST.CDS.2877 or ERR2221324.contigs.RAST.CDS.2203)

72. Glycyl-L-tyrosine transport via ABC system
   ATP [cytosol] + Glycyl-L-tyrosine [extracellular space] + Water [cytosol] => ADP [cytosol] + Glycyl-L-tyrosine [cytosol] + proton [cytosol] + hydrogenphosphate [cytosol]
   Genes: (ERR2221324.contigs.RAST.CDS.1925 or ERR2221324.contigs.RAST.CDS.2207 or ERR2221324.contigs.RAST.CDS.2982 or ERR2221324.contigs.RAST.CDS.518) or (ERR2221324.contigs.RAST.CDS.516 or ERR2221324.contigs.RAST.CDS.1927) or (ERR2221324.contigs.RAST.CDS.517 or ERR2221324.contigs.RAST.CDS.1924) or (ERR2221324.contigs.RAST.CDS.3255 or ERR2221324.contigs.RAST.CDS.1928 or ERR2221324.contigs.RAST.CDS.2787 or ERR2221324.contigs.RAST.CDS.513 or ERR2221324.contigs.RAST.CDS.2986 or ERR2221324.contigs.RAST.CDS.2203 or ERR2221324.contigs.RAST.CDS.2877 or ERR2221324.contigs.RAST.CDS.930 or ERR2221324.contigs.RAST.CDS.3204 or ERR2221324.contigs.RAST.CDS.3121)

73. H2O Transport via Diffusion
   Water [extracellular space] <=> Water [cytosol]

74. hydrogen transport
   Hydrogen [cytosol] <=> Hydrogen [extracellular space]

75. Heme transport via ABC system, EC 3.6.3.41
   ATP [cytosol] + Water [cytosol] + Protoheme [extracellular space] => ADP [cytosol] + proton [cytosol] + Protoheme [cytosol] + hydrogenphosphate [cytosol]

76. Mercury (Hg+2) ABC transporter
   ATP [cytosol] + Water [cytosol] + Hg2+ [cytosol] => ADP [cytosol] + proton [cytosol] + Hg2+ [extracellular space] + hydrogenphosphate [cytosol]
   Genes: ERR2221324.contigs.RAST.CDS.884 or ERR2221324.contigs.RAST.CDS.373 or ERR2221324.contigs.RAST.CDS.1238 or ERR2221324.contigs.RAST.CDS.2290 or ERR2221324.contigs.RAST.CDS.2863 or ERR2221324.contigs.RAST.CDS.3330 or ERR2221324.contigs.RAST.CDS.716 or ERR2221324.contigs.RAST.CDS.1602 or ERR2221324.contigs.RAST.CDS.9 or ERR2221324.contigs.RAST.CDS.1738

77. L-histidine reversible transport via proton symport
   proton [extracellular space] + L-histidine [extracellular space] <=> proton [cytosol] + L-histidine [cytosol]

78. Hypoxanthine Transport
   Hypoxanthine [extracellular space] <=> Hypoxanthine [cytosol]
   Genes: ERR2221324.contigs.RAST.CDS.3068 or ERR2221324.contigs.RAST.CDS.1019

79. L-isoleucine transport via ABC system
   ATP [cytosol] + Water [cytosol] + L-isoleucine [extracellular space] => ADP [cytosol] + proton [cytosol] + L-isoleucine [cytosol] + hydrogenphosphate [cytosol]
   Genes: ERR2221324.contigs.RAST.CDS.312 or ERR2221324.contigs.RAST.CDS.308 or ERR2221324.contigs.RAST.CDS.310 or ERR2221324.contigs.RAST.CDS.311 or (ERR2221324.contigs.RAST.CDS.309 or ERR2221324.contigs.RAST.CDS.2044)

80. L-isoleucine reversible transport via proton symport
   proton [extracellular space] + L-isoleucine [extracellular space] <=> proton [cytosol] + L-isoleucine [cytosol]
   Genes: ERR2221324.contigs.RAST.CDS.1983

81. lactose transport via ABC system (import)
   ATP [cytosol] + Water [cytosol] + Lactose [extracellular space] => ADP [cytosol] + proton [cytosol] + Lactose [cytosol] + hydrogenphosphate [cytosol]
   Genes: unknown genes and ERR2221324.contigs.RAST.CDS.3035

82. L-leucine transport via ABC system
   ATP [cytosol] + Water [cytosol] + L-leucine [extracellular space] => ADP [cytosol] + proton [cytosol] + L-leucine [cytosol] + hydrogenphosphate [cytosol]
   Genes: ERR2221324.contigs.RAST.CDS.312 or ERR2221324.contigs.RAST.CDS.308 or ERR2221324.contigs.RAST.CDS.310 or ERR2221324.contigs.RAST.CDS.311 or (ERR2221324.contigs.RAST.CDS.2044 or ERR2221324.contigs.RAST.CDS.309)

83. L-leucine reversible transport via proton symport
   proton [extracellular space] + L-leucine [extracellular space] <=> proton [cytosol] + L-leucine [cytosol]
   Genes: ERR2221324.contigs.RAST.CDS.1983

84. maltohexaose transport via ABC system
   ATP [cytosol] + Water [cytosol] + Maltohexaose [extracellular space] => ADP [cytosol] + proton [cytosol] + Maltohexaose [cytosol] + hydrogenphosphate [cytosol]
   Genes: (ERR2221324.contigs.RAST.CDS.329 or ERR2221324.contigs.RAST.CDS.3335) or ERR2221324.contigs.RAST.CDS.328 or ERR2221324.contigs.RAST.CDS.330

85. Maltotriose transport via ABC system, EC 3.6.3
   ATP [cytosol] + Water [cytosol] + maltotriose [extracellular space] => ADP [cytosol] + proton [cytosol] + maltotriose [cytosol] + hydrogenphosphate [cytosol]
   Genes: (ERR2221324.contigs.RAST.CDS.329 or ERR2221324.contigs.RAST.CDS.3335) and ERR2221324.contigs.RAST.CDS.328 and ERR2221324.contigs.RAST.CDS.330 and unknown gene

86. maltose transport via ABC system, EC 3.6.3.19
   ATP [cytosol] + Water [cytosol] + Maltose [extracellular space] => ADP [cytosol] + proton [cytosol] + Maltose [cytosol] + hydrogenphosphate [cytosol]
   Genes: (ERR2221324.contigs.RAST.CDS.3007 and (ERR2221324.contigs.RAST.CDS.2225 or ERR2221324.contigs.RAST.CDS.2224 or ERR2221324.contigs.RAST.CDS.3008) and (ERR2221324.contigs.RAST.CDS.2223 or ERR2221324.contigs.RAST.CDS.3006)) or ERR2221324.contigs.RAST.CDS.2033 or unknown genes and ERR2221324.contigs.RAST.CDS.3035) or ((ERR2221324.contigs.RAST.CDS.329 or ERR2221324.contigs.RAST.CDS.3335) and ERR2221324.contigs.RAST.CDS.328 and ERR2221324.contigs.RAST.CDS.330)

87. maltose transport via PEP:Pyr PTS
   Maltose [extracellular space] + Phosphoenolpyruvate [cytosol] => Maltose 6-phosphate [cytosol] + Pyruvate [cytosol]
   Genes: (ERR2221324.contigs.RAST.CDS.459 or ERR2221324.contigs.RAST.CDS.1144) and (ERR2221324.contigs.RAST.CDS.459 or ERR2221324.contigs.RAST.CDS.1144) and unknown gene and ERR2221324.contigs.RAST.CDS.2681

88. mannotriose transport via ABC transporter
   ATP [cytosol] + Water [cytosol] + mannotriose (beta-1,4) [extracellular space] => ADP [cytosol] + proton [cytosol] + mannotriose (beta-1,4) [cytosol] + hydrogenphosphate [cytosol]

89. mannose transport via ABC transporter
   ATP [cytosol] + Water [cytosol] + D-Mannose [extracellular space] => ADP [cytosol] + proton [cytosol] + D-Mannose [cytosol] + hydrogenphosphate [cytosol]

90. D-mannose transport via PEP:Pyr PTS
   D-Mannose [extracellular space] + Phosphoenolpyruvate [cytosol] => D-Mannose 6-phosphate [cytosol] + Pyruvate [cytosol]
   Genes: (ERR2221324.contigs.RAST.CDS.2904 or ERR2221324.contigs.RAST.CDS.2796 or ERR2221324.contigs.RAST.CDS.2242 or ERR2221324.contigs.RAST.CDS.2916 or ERR2221324.contigs.RAST.CDS.3313 or ERR2221324.contigs.RAST.CDS.2465 or ERR2221324.contigs.RAST.CDS.2211) or (unknown gene and (ERR2221324.contigs.RAST.CDS.1781 or ERR2221324.contigs.RAST.CDS.2241 or ERR2221324.contigs.RAST.CDS.2210 or ERR2221324.contigs.RAST.CDS.2797 or ERR2221324.contigs.RAST.CDS.2466 or ERR2221324.contigs.RAST.CDS.2905 or ERR2221324.contigs.RAST.CDS.3314) and (ERR2221324.contigs.RAST.CDS.2208 or ERR2221324.contigs.RAST.CDS.2907 or ERR2221324.contigs.RAST.CDS.3292 or ERR2221324.contigs.RAST.CDS.2239 or ERR2221324.contigs.RAST.CDS.2798 or ERR2221324.contigs.RAST.CDS.2913 or ERR2221324.contigs.RAST.CDS.3316) and (ERR2221324.contigs.RAST.CDS.2240 or ERR2221324.contigs.RAST.CDS.3315 or ERR2221324.contigs.RAST.CDS.2798 or ERR2221324.contigs.RAST.CDS.2799 or ERR2221324.contigs.RAST.CDS.2221 or ERR2221324.contigs.RAST.CDS.3292 or ERR2221324.contigs.RAST.CDS.2913 or ERR2221324.contigs.RAST.CDS.2209 or ERR2221324.contigs.RAST.CDS.1851 or ERR2221324.contigs.RAST.CDS.2906) and ERR2221324.contigs.RAST.CDS.2681)

91. melibiose transport via ABC system (import)
   ATP [cytosol] + Water [cytosol] + Melibiose [extracellular space] => ADP [cytosol] + proton [cytosol] + Melibiose [cytosol] + hydrogenphosphate [cytosol]

92. L-methionyl-L-alanine transport via ABC system
   ATP [cytosol] + Water [cytosol] + L-methionyl-L-alanine [extracellular space] => ADP [cytosol] + proton [cytosol] + L-methionyl-L-alanine [cytosol] + hydrogenphosphate [cytosol]
   Genes: (ERR2221324.contigs.RAST.CDS.518 or ERR2221324.contigs.RAST.CDS.2982 or ERR2221324.contigs.RAST.CDS.2207 or ERR2221324.contigs.RAST.CDS.1925) or (ERR2221324.contigs.RAST.CDS.1927 or ERR2221324.contigs.RAST.CDS.516) or (ERR2221324.contigs.RAST.CDS.517 or ERR2221324.contigs.RAST.CDS.1924) or (ERR2221324.contigs.RAST.CDS.2986 or ERR2221324.contigs.RAST.CDS.3255 or ERR2221324.contigs.RAST.CDS.1928 or ERR2221324.contigs.RAST.CDS.2787 or ERR2221324.contigs.RAST.CDS.513 or ERR2221324.contigs.RAST.CDS.2877 or ERR2221324.contigs.RAST.CDS.2203 or ERR2221324.contigs.RAST.CDS.3204 or ERR2221324.contigs.RAST.CDS.3121 or ERR2221324.contigs.RAST.CDS.930)

93. D-methionine transport via ABC system
   ATP [cytosol] + Water [cytosol] + D-Methionine [extracellular space] => ADP [cytosol] + proton [cytosol] + D-Methionine [cytosol] + hydrogenphosphate [cytosol]
   Genes: unknown gene and (ERR2221324.contigs.RAST.CDS.1993 or ERR2221324.contigs.RAST.CDS.2698 or ERR2221324.contigs.RAST.CDS.479) and (ERR2221324.contigs.RAST.CDS.2697 or ERR2221324.contigs.RAST.CDS.480 or ERR2221324.contigs.RAST.CDS.2987 or ERR2221324.contigs.RAST.CDS.1994)

94. L-methionine S-oxide transport via ABC system
   ATP [cytosol] + Water [cytosol] + L-Methionine Sulfoxide [extracellular space] => ADP [cytosol] + proton [cytosol] + L-Methionine Sulfoxide [cytosol] + hydrogenphosphate [cytosol]
   Genes: (ERR2221324.contigs.RAST.CDS.1993 or ERR2221324.contigs.RAST.CDS.479 or ERR2221324.contigs.RAST.CDS.2698) and unknown gene and (ERR2221324.contigs.RAST.CDS.1994 or ERR2221324.contigs.RAST.CDS.480 or ERR2221324.contigs.RAST.CDS.2987 or ERR2221324.contigs.RAST.CDS.2697)

95. L-methionine R-oxide transport via ABC system
   ATP [cytosol] + Water [cytosol] + L-methionine-R-sulfoxide [extracellular space] => ADP [cytosol] + proton [cytosol] + L-methionine-R-sulfoxide [cytosol] + hydrogenphosphate [cytosol]
   Genes: (ERR2221324.contigs.RAST.CDS.1994 or ERR2221324.contigs.RAST.CDS.480 or ERR2221324.contigs.RAST.CDS.2987 or ERR2221324.contigs.RAST.CDS.2697) and (ERR2221324.contigs.RAST.CDS.2698 or ERR2221324.contigs.RAST.CDS.479 or ERR2221324.contigs.RAST.CDS.1993) and unknown gene

96. L-methionine transport via ABC system
   ATP [cytosol] + Water [cytosol] + L-methionine [extracellular space] => ADP [cytosol] + proton [cytosol] + L-methionine [cytosol] + hydrogenphosphate [cytosol]
   Genes: (ERR2221324.contigs.RAST.CDS.1993 or ERR2221324.contigs.RAST.CDS.2698 or ERR2221324.contigs.RAST.CDS.479) and unknown gene and (ERR2221324.contigs.RAST.CDS.1994 or ERR2221324.contigs.RAST.CDS.2697 or ERR2221324.contigs.RAST.CDS.480 or ERR2221324.contigs.RAST.CDS.2987)

97. magnesium transport via ABC system, EC 3.6.3.2
   ATP [cytosol] + Water [cytosol] + magnesium [extracellular space] => ADP [cytosol] + proton [cytosol] + magnesium [cytosol] + hydrogenphosphate [cytosol]

98. mannitol transport via PEP:Pyr PTS
   D-Mannitol [extracellular space] + Phosphoenolpyruvate [cytosol] => D-Mannitol 1-phosphate [cytosol] + Pyruvate [cytosol]
   Genes: (ERR2221324.contigs.RAST.CDS.1621 or ERR2221324.contigs.RAST.CDS.1624) and (ERR2221324.contigs.RAST.CDS.1623 or ERR2221324.contigs.RAST.CDS.3117 or ERR2221324.contigs.RAST.CDS.1744 or ERR2221324.contigs.RAST.CDS.1625) and ERR2221324.contigs.RAST.CDS.2681 and (ERR2221324.contigs.RAST.CDS.1621 or ERR2221324.contigs.RAST.CDS.1624) and unknown gene

99. manganese transport via ABC system, EC 3.6.3.35
   ATP [cytosol] + Water [cytosol] + Mn2+ [extracellular space] => ADP [cytosol] + proton [cytosol] + Mn2+ [cytosol] + hydrogenphosphate [cytosol]
   Genes: unknown gene and ERR2221324.contigs.RAST.CDS.2998 and ERR2221324.contigs.RAST.CDS.2997 and unknown gene

100. manganese transport in via proton symport
   proton [extracellular space] + Mn2+ [extracellular space] => proton [cytosol] + Mn2+ [cytosol]
   Genes: ERR2221324.contigs.RAST.CDS.649

101. Transport of Thf, Extracellular
   5-Methyltetrahydrofolate [cytosol] => 5-Methyltetrahydrofolate [extracellular space]

102. Nicotinic acid transport by proton symport reversible
   proton [cytosol] + Nicotinate [cytosol] <=> proton [extracellular space] + Nicotinate [extracellular space]

103. Sodium Proton Antiporter (H:Na Is 1:1)
   proton [extracellular space] + Sodium [cytosol] <=> proton [cytosol] + Sodium [extracellular space]
   Genes: (ERR2221324.contigs.RAST.CDS.3180 or ERR2221324.contigs.RAST.CDS.1327) or ((ERR2221324.contigs.RAST.CDS.1327 or ERR2221324.contigs.RAST.CDS.3180) and unknown gene)

104. Transport of Ammonium ion, EC 3.2.1.18
   Ammonium [extracellular space] <=> Ammonium [cytosol]

105. nitrite transport in via proton symport, reversible
   proton [extracellular space] + Nitrite [extracellular space] <=> proton [cytosol] + Nitrite [cytosol]
   Genes: ERR2221324.contigs.RAST.CDS.1947 or (ERR2221324.contigs.RAST.CDS.3171 or ERR2221324.contigs.RAST.CDS.2237)

106. O2 transport in via diffusion
   O2 [extracellular space] => O2 [cytosol]

107. Octadecanoate transport via proton symport
   proton [extracellular space] + octadecanoate (n-C18:0) [extracellular space] => proton [cytosol] + octadecanoate (n-C18:0) [cytosol]

108. Lead (Pb+2) ABC transporter
   ATP [cytosol] + Water [cytosol] + Lead [cytosol] => ADP [cytosol] + proton [cytosol] + Lead [extracellular space] + hydrogenphosphate [cytosol]
   Genes: ERR2221324.contigs.RAST.CDS.716 or ERR2221324.contigs.RAST.CDS.1602 or ERR2221324.contigs.RAST.CDS.1738 or ERR2221324.contigs.RAST.CDS.9 or ERR2221324.contigs.RAST.CDS.884 or ERR2221324.contigs.RAST.CDS.373 or ERR2221324.contigs.RAST.CDS.1238 or ERR2221324.contigs.RAST.CDS.2290 or ERR2221324.contigs.RAST.CDS.2863 or ERR2221324.contigs.RAST.CDS.3330

109. L-phenylalanine reversible transport via proton symport
   proton [extracellular space] + L-phenylalanine [extracellular space] <=> proton [cytosol] + L-phenylalanine [cytosol]

110. phosphate transport via ABC system, EC 3.6.3.27
   ATP [cytosol] + Water [cytosol] + hydrogenphosphate [extracellular space] => ADP [cytosol] + proton [cytosol] + 2 hydrogenphosphate [cytosol]
   Genes: (ERR2221324.contigs.RAST.CDS.888 or ERR2221324.contigs.RAST.CDS.2778) and ERR2221324.contigs.RAST.CDS.2776 and (ERR2221324.contigs.RAST.CDS.2775 or ERR2221324.contigs.RAST.CDS.2774) and ERR2221324.contigs.RAST.CDS.2777

111. Transport of Orthophosphate, EC 3.2.1.18
   proton [extracellular space] + hydrogenphosphate [extracellular space] <=> proton [cytosol] + hydrogenphosphate [cytosol]
   Genes: ERR2221324.contigs.RAST.CDS.1275 or ERR2221324.contigs.RAST.CDS.1274

112. Pantothenate transport via ECF transporter
   ATP [cytosol] + Water [cytosol] + (R)-Pantothenate [extracellular space] => ADP [cytosol] + proton [cytosol] + hydrogenphosphate [cytosol] + (R)-Pantothenate [cytosol]

113. Diphosphate export via proton symport
   proton [cytosol] + Diphosphate [cytosol] => proton [extracellular space] + Diphosphate [extracellular space]
   Genes: ERR2221324.contigs.RAST.CDS.1274 or ERR2221324.contigs.RAST.CDS.1275

114. L-proline transport via ABC system
   ATP [cytosol] + Water [cytosol] + L-proline [extracellular space] => ADP [cytosol] + proton [cytosol] + hydrogenphosphate [cytosol] + L-proline [cytosol]
   Genes: ERR2221324.contigs.RAST.CDS.2428 or ERR2221324.contigs.RAST.CDS.2429

115. Putrescine-ABC transport, EC 3.6.3.31
   ATP [cytosol] + Water [cytosol] + Putrescine [extracellular space] => ADP [cytosol] + proton [cytosol] + hydrogenphosphate [cytosol] + Putrescine [cytosol]
   Genes: unknown genes and (ERR2221324.contigs.RAST.CDS.3129 or ERR2221324.contigs.RAST.CDS.237) and ERR2221324.contigs.RAST.CDS.235 and unknown gene and ERR2221324.contigs.RAST.CDS.236 and ERR2221324.contigs.RAST.CDS.234

116. raffinose transport via ABC system (import)
   ATP [cytosol] + Water [cytosol] + Raffinose [extracellular space] => ADP [cytosol] + proton [cytosol] + hydrogenphosphate [cytosol] + Raffinose [cytosol]

117. riboflavin transport in via proton symport reversible
   proton [extracellular space] + Riboflavin [extracellular space] <=> proton [cytosol] + Riboflavin [cytosol]
   Genes: ERR2221324.contigs.RAST.CDS.1508

118. salicin transport via PEP:Pyr PTS
   Phosphoenolpyruvate [cytosol] + Salicin [extracellular space] => Pyruvate [cytosol] + Salicin 6-phosphate [cytosol]
   Genes: unknown gene and (ERR2221324.contigs.RAST.CDS.1739 or ERR2221324.contigs.RAST.CDS.1140 or ERR2221324.contigs.RAST.CDS.3263 or ERR2221324.contigs.RAST.CDS.3051 or ERR2221324.contigs.RAST.CDS.1139 or ERR2221324.contigs.RAST.CDS.3096 or ERR2221324.contigs.RAST.CDS.2737 or ERR2221324.contigs.RAST.CDS.1311 or ERR2221324.contigs.RAST.CDS.1764) and (ERR2221324.contigs.RAST.CDS.3096 or ERR2221324.contigs.RAST.CDS.2737 or ERR2221324.contigs.RAST.CDS.1764 or ERR2221324.contigs.RAST.CDS.1311 or ERR2221324.contigs.RAST.CDS.3263 or ERR2221324.contigs.RAST.CDS.3051 or ERR2221324.contigs.RAST.CDS.1140 or ERR2221324.contigs.RAST.CDS.1739 or ERR2221324.contigs.RAST.CDS.1139) and ERR2221324.contigs.RAST.CDS.2681 and (ERR2221324.contigs.RAST.CDS.1139 or ERR2221324.contigs.RAST.CDS.1739 or ERR2221324.contigs.RAST.CDS.1140 or ERR2221324.contigs.RAST.CDS.3051 or ERR2221324.contigs.RAST.CDS.3263 or ERR2221324.contigs.RAST.CDS.1764 or ERR2221324.contigs.RAST.CDS.1311 or ERR2221324.contigs.RAST.CDS.2737 or ERR2221324.contigs.RAST.CDS.3096)

119. D sorbitol transport via PEPPyr PTS
   Phosphoenolpyruvate [cytosol] + D-glucitol [extracellular space] => Pyruvate [cytosol] + D-Sorbitol 6-phosphate [cytosol]
   Genes: unknown genes and ERR2221324.contigs.RAST.CDS.2681 and ERR2221324.contigs.RAST.CDS.535 and unknown gene

120. L-serine reversible transport via proton symport
   proton [extracellular space] + L-serine [extracellular space] <=> proton [cytosol] + L-serine [cytosol]

121. Siroheme transport via ABC system
   ATP [cytosol] + Water [cytosol] + Siroheme [extracellular space] => ADP [cytosol] + proton [cytosol] + hydrogenphosphate [cytosol] + Siroheme [cytosol]

122. sulfate transport in via proton symport
   proton [extracellular space] + sulfate [extracellular space] <=> proton [cytosol] + sulfate [cytosol]

123. spermidine transport via ABC system, EC 3.6.3.31
   ATP [cytosol] + Water [cytosol] + Spermidine [extracellular space] => ADP [cytosol] + proton [cytosol] + hydrogenphosphate [cytosol] + Spermidine [cytosol]
   Genes: ERR2221324.contigs.RAST.CDS.235 and ERR2221324.contigs.RAST.CDS.234 and ERR2221324.contigs.RAST.CDS.236 and unknown genes and (ERR2221324.contigs.RAST.CDS.237 or ERR2221324.contigs.RAST.CDS.3129) and unknown gene

124. succinate transport via proton symport
   proton [extracellular space] + Succinate [extracellular space] <=> proton [cytosol] + Succinate [cytosol]

125. sucrose transport via PEP:Pyr PTS, EC 2.7.1.69
   Phosphoenolpyruvate [cytosol] + Sucrose [extracellular space] => Pyruvate [cytosol] + Sucrose 6-phosphate [cytosol]
   Genes: (ERR2221324.contigs.RAST.CDS.3065 or ERR2221324.contigs.RAST.CDS.1999) and (ERR2221324.contigs.RAST.CDS.3065 or ERR2221324.contigs.RAST.CDS.1999) and ERR2221324.contigs.RAST.CDS.2681 and unknown gene

126. Tetrahydrofolate secretion
   5,6,7,8-Tetrahydrofolate [cytosol] => 5,6,7,8-Tetrahydrofolate [extracellular space]

127. thiamine transport via ABC system
   ATP [cytosol] + Water [cytosol] + Thiamin [extracellular space] => ADP [cytosol] + proton [cytosol] + hydrogenphosphate [cytosol] + Thiamin [cytosol]
   Genes: ERR2221324.contigs.RAST.CDS.1132 and ERR2221324.contigs.RAST.CDS.1131 and ERR2221324.contigs.RAST.CDS.1134

128. trehalose transport via PEP:Pyr PTS, EC 2.7.1.69
   Phosphoenolpyruvate [cytosol] + Trehalose [extracellular space] => Pyruvate [cytosol] + alpha,alpha-Trehalose 6-phosphate [cytosol]
   Genes: ERR2221324.contigs.RAST.CDS.2681 and ERR2221324.contigs.RAST.CDS.812 and ERR2221324.contigs.RAST.CDS.812 and unknown gene

129. L-tryptophan reversible transport via proton symport
   proton [extracellular space] + L-tryptophan [extracellular space] <=> proton [cytosol] + L-tryptophan [cytosol]

130. Tetradecanoate transport via proton symport
   proton [extracellular space] + tetradecanoate (n-C14:0) [extracellular space] => proton [cytosol] + tetradecanoate (n-C14:0) [cytosol]

131. L-tyrosine reversible transport via proton symport
   proton [extracellular space] + L-tyrosine [extracellular space] <=> proton [cytosol] + L-tyrosine [cytosol]

132. uracil transport in via proton symport
   proton [extracellular space] + uracil [extracellular space] => proton [cytosol] + uracil [cytosol]
   Genes: ERR2221324.contigs.RAST.CDS.2362

133. L-valine transport via ABC system
   ATP [cytosol] + Water [cytosol] + L-valine [extracellular space] => ADP [cytosol] + proton [cytosol] + hydrogenphosphate [cytosol] + L-valine [cytosol]
   Genes: ERR2221324.contigs.RAST.CDS.312 or ERR2221324.contigs.RAST.CDS.308 or ERR2221324.contigs.RAST.CDS.310 or ERR2221324.contigs.RAST.CDS.311 or (ERR2221324.contigs.RAST.CDS.309 or ERR2221324.contigs.RAST.CDS.2044)

134. L-valine reversible transport via proton symport
   proton [extracellular space] + L-valine [extracellular space] <=> proton [cytosol] + L-valine [cytosol]
   Genes: ERR2221324.contigs.RAST.CDS.1983

135. xanthine transport in via proton symport
   proton [extracellular space] + Xanthine [extracellular space] => proton [cytosol] + Xanthine [cytosol]
   Genes: ERR2221324.contigs.RAST.CDS.3248 or ERR2221324.contigs.RAST.CDS.1187

136. D-xylose transport via ABC system
   ATP [cytosol] + Water [cytosol] + aldehydo-D-xylose [extracellular space] => ADP [cytosol] + proton [cytosol] + hydrogenphosphate [cytosol] + aldehydo-D-xylose [cytosol]

137. D-Xylose Reversible Transport
   aldehydo-D-xylose [extracellular space] <=> aldehydo-D-xylose [cytosol]
   Genes: ERR2221324.contigs.RAST.CDS.624

138. zinc transport via ABC system, EC 3.6.3.5
   ATP [cytosol] + Water [cytosol] + Zinc [extracellular space] => ADP [cytosol] + proton [cytosol] + hydrogenphosphate [cytosol] + Zinc [cytosol]
   Genes: ERR2221324.contigs.RAST.CDS.1636 and ERR2221324.contigs.RAST.CDS.1635 and ERR2221324.contigs.RAST.CDS.1634

139. Major Facilitator (Mfs) Tcdb:2.A.18.6.3
   L-glutamate [extracellular space] + Sodium [extracellular space] => L-glutamate [cytosol] + Sodium [cytosol]
   Genes: ERR2221324.contigs.RAST.CDS.3173

140. Y+Lat2 Utilized Transport
   L-arginine [extracellular space] + Ornithine [cytosol] <=> L-arginine [cytosol] + Ornithine [extracellular space]
   Genes: ERR2221324.contigs.RAST.CDS.2960

141. Major Facilitator(MFS) TCDB:2.A.1.14.6
   Chloride [extracellular space] <=> Chloride [cytosol]

142. Copper transport via ABC system, EC 3.6.3.4
   ATP [cytosol] + Cu2+ [extracellular space] + Water [cytosol] => ADP [cytosol] + Cu2+ [cytosol] + proton [cytosol] + hydrogenphosphate [cytosol]
   Genes: ERR2221324.contigs.RAST.CDS.1738 or ERR2221324.contigs.RAST.CDS.9 or ERR2221324.contigs.RAST.CDS.716 or ERR2221324.contigs.RAST.CDS.1602 or ERR2221324.contigs.RAST.CDS.2863 or ERR2221324.contigs.RAST.CDS.3330 or ERR2221324.contigs.RAST.CDS.884 or ERR2221324.contigs.RAST.CDS.1238 or ERR2221324.contigs.RAST.CDS.373 or ERR2221324.contigs.RAST.CDS.2290

143. Copper export via ATPase, EC 3.6.3, 3.6.3.4
   ATP [cytosol] + Cu2+ [cytosol] + Water [cytosol] => ADP [cytosol] + Cu2+ [extracellular space] + proton [cytosol] + hydrogenphosphate [cytosol]
   Genes: ERR2221324.contigs.RAST.CDS.3330 or ERR2221324.contigs.RAST.CDS.2863 or ERR2221324.contigs.RAST.CDS.373 or ERR2221324.contigs.RAST.CDS.1238 or ERR2221324.contigs.RAST.CDS.884 or ERR2221324.contigs.RAST.CDS.2290 or ERR2221324.contigs.RAST.CDS.9 or ERR2221324.contigs.RAST.CDS.1738 or ERR2221324.contigs.RAST.CDS.716 or ERR2221324.contigs.RAST.CDS.1602

144. H+/K+ Gastric/Non-Gastric P-ATPase And ABC ATPase, EC 3.6.3.10, 3.6.3.12
   ATP [cytosol] + Water [cytosol] + potassium [extracellular space] => ADP [cytosol] + proton [extracellular space] + potassium [cytosol] + hydrogenphosphate [cytosol]
   Genes: ERR2221324.contigs.RAST.CDS.3304 or ERR2221324.contigs.RAST.CDS.3305 or ERR2221324.contigs.RAST.CDS.3303

145. potassium transport via uniport reversible (facilitated diffusion)
   potassium [extracellular space] <=> potassium [cytosol]

146. potassium proton antiporter irreversible
   proton [extracellular space] + potassium [cytosol] => proton [cytosol] + potassium [extracellular space]
   Genes: (ERR2221324.contigs.RAST.CDS.2280 or ERR2221324.contigs.RAST.CDS.463) or ERR2221324.contigs.RAST.CDS.1341

147. D-ribose transport out via ABC system
   ATP [cytosol] + Water [cytosol] + D-ribose [cytosol] => ADP [cytosol] + proton [cytosol] + hydrogenphosphate [cytosol] + D-ribose [extracellular space]
   Genes: unknown genes and ERR2221324.contigs.RAST.CDS.2045 and ERR2221324.contigs.RAST.CDS.2043

148. D-ribose transport via ABC system, EC 3.6.3.17
   ATP [cytosol] + Water [cytosol] + D-ribose [extracellular space] => ADP [cytosol] + proton [cytosol] + hydrogenphosphate [cytosol] + D-ribose [cytosol]
   Genes: ERR2221324.contigs.RAST.CDS.2043 and ERR2221324.contigs.RAST.CDS.2045 and unknown genes

Subsystem: Transport, extracellular